Pathway: Cationic antimicrobial peptide (CAMP) resistance - Streptococcus agalactiae NEM316 (serotype III)
KEGG pathway san01503
Organism: Streptococcus agalactiae NEM316 (serotype III) (Prokaryotes > Bacteria > Bacilli > Streptococcus)
Derived from the reference map by orthology, which does not show that the pathway is active here.
Class: Human Diseases > Drug resistance: antimicrobial

[Interactions and regulation (reference wiring, genes placed by orthology)]
gbs1830 [dltD] binds gbs1832 [dltB].
gbs1831 [dltC] binds D-Alanine.

[Genes]
gbs2133: Unknown [K04771; EC 3.4.21.107]
gbs1586: Unknown [K03767; EC 5.2.1.8]
gbs1833: unknown [K03367; EC 6.1.1.13]
gbs1832: Unknown [K03739]
gbs1831: unknown [K14188; EC 6.1.1.13]
gbs1830: Unknown [K03740]
gbs2090: Unknown [K14205; EC 2.3.2.3]
